redox
Eucalyptus grandis, MapMan bin assignment (MapMan 3, Phytozome 201)

Identifier: 21.1001
Parent bin: redox

Genes assigned to this bin (1):
- threonate
